A KEGG organism pathway
Organism: Sciurus carolinensis (gray squirrel) (Eukaryotes > Animals > Mammals > Rodents)
Projected from a reference pathway through KEGG orthologs, so not all of it need apply to this organism.

[Interactions and regulation (reference wiring, genes placed by orthology)]
- Adipoq acts indirectly on Slc2a4.
- Ins activates Insr.
- Insr activates Irs1 and Irs1 group (Irs1, Irs2, Irs4, 124970787 [IRS3]).
- Insr acts indirectly on Mapk3/Mapk1.
- Irs1 group activates Pik3cd group (Pik3cd, Pik3cb, Pik3ca, Pik3r2, Pik3r1).
- Pik3cd group acts indirectly on Slc2a4, Mtor and Prkcz.
- Prkcz inhibits Irs1 group by phosphorylation.
- Mtor inhibits Irs1 group by phosphorylation.
- Irs1 activates Pik3cd group.
- Mapk3/Mapk1 acts indirectly on Irs1 group.
- Tnf acts indirectly on Ikbkb, Mapk8/Mapk9/Mapk10 and Mtor.
- Mapk8/Mapk9/Mapk10 inhibits Irs1 group by phosphorylation.
- Mapk8/Mapk9/Mapk10 is linked to Fatty acid (relation type not given).
- Ikbkb inhibits Irs1 group by phosphorylation.
- Ikbkb is linked to Fatty acid (relation type not given).
- Socs1 group (Socs1, Socs2, Socs3, Socs4, 124980800 [SOCS4]) inhibits Irs1 group and Insr.
- Prkce/Prkcd inhibits Irs1 group by phosphorylation.
- Prkce/Prkcd is linked to D-Glucose (relation type not given).
- Pdx1 induces expression of Ins.
- Abcc8 is linked to ATP (relation type not given).
- Abcc8 acts indirectly on Cacna1a group (Cacna1a, Cacna1b, Cacna1c, Cacna1d, Cacna1e, Cacna1g).
- Cacna1a group is linked to Ins via Calcium cation.
- Kcnj11 is linked to ATP and Potassium cation (relation type not given).
- Kcnj11 acts indirectly on Cacna1a group.
- Mafa induces expression of Ins.
- Slc2a2 is linked to D-Glucose (relation type not given).
- Hk2 group (Hk2, Hk1, Hkdc1, Hk3, Gck) is linked to D-Glucose (relation type not given).
- Hk2 group acts indirectly on Pkm group (Pkm, Pklr, 124984818 [PK], 124985839 [PK]).
- Pkm group is linked to Pyruvate (relation type not given).

[Genes]
- Hk2 (124963144): hexokinase-2 isoform X1 [K00844; EC 2.7.1.1]
- Hk1 (124984677): hexokinase-1 [K00844; EC 2.7.1.1]
- Hkdc1 (124984933): hexokinase HKDC1 isoform X1 [K00844; EC 2.7.1.1]
- Hk3 (124986673): hexokinase-3 isoform X1 [K00844; EC 2.7.1.1]
- Pkm (124976811): pyruvate kinase PKM isoform X1 [K00873; EC 2.7.1.40]
- 124984818: LOW QUALITY PROTEIN: pyruvate kinase PKM-like [K00873; EC 2.7.1.40]
- 124985839: pyruvate kinase PKM [K00873; EC 2.7.1.40]
- Pik3cd (124963509): phosphatidylinositol 4,5-bisphosphate 3-kinase catalytic subunit delta isoform isoform X1 [K00922; EC 2.7.1.153]
- Pik3cb (124993166): phosphatidylinositol 4,5-bisphosphate 3-kinase catalytic subunit beta isoform [K00922; EC 2.7.1.153]
- Pik3ca (124993330): phosphatidylinositol 4,5-bisphosphate 3-kinase catalytic subunit alpha isoform [K00922; EC 2.7.1.153]
- Pik3r2 (124968815): phosphatidylinositol 3-kinase regulatory subunit beta [K02649]
- Pik3r1 (124986648): phosphatidylinositol 3-kinase regulatory subunit alpha isoform X1 [K02649]
- Tnf (124988890): tumor necrosis factor superfamily, member 2 [K03156]
- Cacna1a (124969155): voltage-dependent calcium channel P/Q type alpha-1A [K04344]
- Mapk3 (124970294): mitogen-activated protein kinase 3 [K04371; EC 2.7.11.24]
- Mapk1 (124990635): LOW QUALITY PROTEIN: mitogen-activated protein kinase 1-like [K04371; EC 2.7.11.24]
- Mapk8 (124984745): mitogen-activated protein kinase 8 isoform X1 [K04440; EC 2.7.11.24]
- Mapk9 (124986765): mitogen-activated protein kinase 9 isoform X1 [K04440; EC 2.7.11.24]
- Mapk10 (124994121): mitogen-activated protein kinase 10 isoform X1 [K04440; EC 2.7.11.24]
- Ins (124960685): insulin [K04526]
- Insr (124968393): insulin receptor isoform X1 [K04527; EC 2.7.10.1]
- Socs1 (124970442): suppressor of cytokine signaling 1 [K04694]
- Socs2 (124983925): suppressor of cytokine signaling 2 [K04695]
- Socs3 (124981264): suppressor of cytokine signaling 3 [K04696]
- Socs4 (124976869): suppressor of cytokine signaling 4 [K04697]
- 124980800: LOW QUALITY PROTEIN: suppressor of cytokine signaling 4-like [K04697]
- Cacna1b (124964767): voltage-dependent calcium channel N type alpha-1B [K04849]
- Cacna1c (124982084): voltage-dependent calcium channel L type alpha-1C [K04850]
- Cacna1d (124968359): voltage-dependent calcium channel L type alpha-1D [K04851]
- Cacna1e (124961627): voltage-dependent calcium channel R type alpha-1E [K04852]
- Cacna1g (124979221): voltage-dependent calcium channel T type alpha-1G [K04854]
- Kcnj11 (124960729): potassium inwardly-rectifying channel subfamily J member 11 [K05004]
- Abcc8 (124960270): ATP-binding cassette subfamily C (CFTR/MRP) member 8 [K05032]
- Prkcd (124968791): protein kinase C delta type isoform X1 [K06068; EC 2.7.11.13]
- Irs2 (124984569): insulin receptor substrate 2 [K07187]
- Slc2a4 (124980544): MFS transporter, SP family, solute carrier family 2 (facilitated glucose transporter), member 4 [K07191]
- Mtor (124979992): serine/threonine-protein kinase mTOR [K07203; EC 2.7.11.1]
- Ikbkb (124983354): inhibitor of nuclear factor kappa-B kinase subunit beta isoform X1 [K07209; EC 2.7.11.10]
- Adipoq (124992968): adiponectin [K07296]
- Slc2a2 (124992591): MFS transporter, SP family, solute carrier family 2 (facilitated glucose transporter), member 2 [K07593]
- Pdx1 (124985883): insulin promoter factor 1 [K07594]
- Mafa (124967476): transcription factor MAFA [K07595]
- Pklr (124962400): pyruvate kinase PKLR [K12406; EC 2.7.1.40]
- Gck (124990937): hexokinase-4 isoform X1 [K12407; EC 2.7.1.2]
- Irs1 (124979751): insulin receptor substrate 1 [K16172]
- 124970787: insulin receptor substrate 3 [K17445]
- Irs4 (124972126): insulin receptor substrate 4 [K17446]
- Prkce (124962983): protein kinase C epsilon type isoform X1 [K18050; EC 2.7.11.13]
- Prkcz (124983581): protein kinase C zeta type isoform X1 [K18952; EC 2.7.11.13]

This pathway is Type II diabetes mellitus - Sciurus carolinensis (gray squirrel).
KEGG pathway ncar04930
Class: Human Diseases > Endocrine and metabolic disease
